Alpha-ribazole biosynthesis in Oryzomonas rubra

Class: Nucleoside biosynthesis. Proteins placed by automatic annotation (unreviewed entries).

Sub-pathway: alpha-ribazole from 5,6-dimethylbenzimidazole
Step 1 of 2: nicotinate-nucleotide--dimethylbenzimidazole phosphoribosyltransferase (EC 2.4.2.21). Genes: cobT (ET418_06270, A0A5A9XP84)
  5,6-dimethylbenzimidazole + nicotinate beta-D-ribonucleotide = alpha-ribazole 5'-phosphate + nicotinate + H(+) [RHEA:11196]
